L-valine degradation in Mycolicibacterium phlei DSM 43239 = CCUG 21000

Class: Amino-acid degradation. Proteins placed by automatic annotation (unreviewed entries).

Member: 3-hydroxyisobutyrate dehydrogenase (EC 1.1.1.31). Genes: MPHL21000_24040 (A0A5N5UTL1)
  3-hydroxy-2-methylpropanoate + NAD(+) = 2-methyl-3-oxopropanoate + NADH + H(+) [RHEA:17681]
